Organism: Daucus carota
Source: MapMan bin assignment (PLAZA 5.0)

Genes assigned to this bin (5):
DCAR_029313, DCAR_032260, DCAR_029787, DCAR_029312, DCAR_011292

MapMan bin: Vesicle trafficking > post-Golgi trafficking > clathrin coated vesicle (CCV) machinery > TPLATE cargo co-adaptor complex > component TWD40
Identifier: 22.3.1.7.4
Parent bin: Vesicle trafficking > post-Golgi trafficking > clathrin coated vesicle (CCV) machinery > TPLATE cargo co-adaptor complex
